Propanoate metabolism in Klebsiella pneumoniae ERR2221118
Subsystem of AGORA2 Klebsiella pneumoniae ERR2221118, a genome-scale metabolic model of Klebsiella pneumoniae ERR2221118, version 2.01. It holds 7 reactions and 16 genes.
Reactions are grouped by the subsystem they have in other AGORA2 strains.

reaction | equation | compartment | EC | gene rule | PMID
12PPDSDH: S Propane 1 2 diol dehydratase | (S)-propane-1,2-diol -> H2O + Propanal | cytoplasm | 4.2.1.28 | ERR2221118.contigs.RAST.CDS.2286 or ERR2221118.contigs.RAST.CDS.5569 or ERR2221118.contigs.RAST.CDS.5571 or ERR2221118.contigs.RAST.CDS.2284 or ERR2221118.contigs.RAST.CDS.2285 or ERR2221118.contigs.RAST.CDS.5570 | -
13PPDH: 1,3-propanediol dehydrogenase | 3-Hydroxypropanal + H+ + NADH -> Propane-1,3-diol + NAD+ | cytoplasm | 1.1.1.202 | - | -
AACOAT: Acetoacetyl Coenzyme A:Acetate Coa-Transferase | Acetoacetate + ATP + CoA -> Acetoacetyl-CoA + AMP + Diphosphate | cytoplasm | 6.2.1.16 | ERR2221118.contigs.RAST.CDS.2464 and unknown gene | -
OBTFL: 2-Oxobutanoate formate lyase | 2-Oxobutanoate + CoA -> Formate + Propanoyl-CoA | cytoplasm | 2.3.1.54 | ERR2221118.contigs.RAST.CDS.2500 or ERR2221118.contigs.RAST.CDS.3216 or ERR2221118.contigs.RAST.CDS.3201 or ERR2221118.contigs.RAST.CDS.1797 | -
PTA2: Phosphate acetyltransferase | phosphate + Propanoyl-CoA -> CoA + Propanoyl phosphate | cytoplasm | 2.3.1.8 | ERR2221118.contigs.RAST.CDS.4540 | -
PPAKr: Propionate kinase | ADP + Propanoyl phosphate <-> ATP + Propionate | cytoplasm | 2.7.2.1 | ERR2221118.contigs.RAST.CDS.4541 or ERR2221118.contigs.RAST.CDS.2499 or ERR2221118.contigs.RAST.CDS.2499 or ERR2221118.contigs.RAST.CDS.5586 | -
ACCOAL: Acetate Coenzyme A Ligase (ADP-Forming) | ATP + CoA + Propionate -> ADP + phosphate + Propanoyl-CoA | cytoplasm | 6.2.1.13 | unknown gene and ERR2221118.contigs.RAST.CDS.1539 | -

Genes: ERR2221118.contigs.RAST.CDS.2286, ERR2221118.contigs.RAST.CDS.5569, ERR2221118.contigs.RAST.CDS.5571, ERR2221118.contigs.RAST.CDS.2284, ERR2221118.contigs.RAST.CDS.2285, ERR2221118.contigs.RAST.CDS.5570, ERR2221118.contigs.RAST.CDS.2464, ERR2221118.contigs.RAST.CDS.1539, ERR2221118.contigs.RAST.CDS.2500, ERR2221118.contigs.RAST.CDS.3216, ERR2221118.contigs.RAST.CDS.3201, ERR2221118.contigs.RAST.CDS.1797, ERR2221118.contigs.RAST.CDS.4541, ERR2221118.contigs.RAST.CDS.2499, ERR2221118.contigs.RAST.CDS.5586, ERR2221118.contigs.RAST.CDS.4540